D-alanine biosynthesis in Desulforamulus profundi

Class: Amino-acid biosynthesis. Proteins placed by automatic annotation (unreviewed entries).

Sub-pathway: D-alanine from L-alanine
Step 1 of 1: alanine racemase (EC 5.1.1.1). Genes: P378_15270 (A0A2C6MDF3)
  L-alanine = D-alanine [RHEA:20249]
